Fructose and mannose metabolism - Pseudomonas azotoformans
KEGG pathway pazo00051
Organism: Pseudomonas azotoformans (Prokaryotes > Bacteria > other Gammaproteobacteria > Pseudomonas)
The steps and any description are KEGG's general ones. This genome's genes are matched to them by orthology.
Class: Metabolism > Carbohydrate metabolism

GDP-L-Fuc biosynthesis, GDP-Man => GDP-L-Fuc (module M01016, complete in this genome):
Step 1: GDP-mannose => GDP-4-dehydro-6-deoxy-D-mannose. GDP-mannose <=> GDP-4-dehydro-6-deoxy-D-mannose + H2O (R00888, EC 4.2.1.47). Catalysed by GDPmannose 4,6-dehydratase: AYR47_19480.
Step 2: GDP-4-dehydro-6-deoxy-D-mannose => GDP-L-fucose. GDP-L-fucose + NADP+ <=> GDP-4-dehydro-6-deoxy-D-mannose + NADPH + H+ (R05692, EC 1.1.1.271). Catalysed by GDP-L-fucose synthase: AYR47_19485.

GDP-Man biosynthesis, Fru-6P => GDP-Man (module M01000, partly present):
Step 1: D-Fructose 6-phosphate <=> D-Mannose 6-phosphate. D-Mannose 6-phosphate <=> D-Fructose 6-phosphate (R00772, EC 5.3.1.8). Catalysed by mannose-1-phosphate guanylyltransferase / mannose-6-phosphate isomerase: AYR47_12175, AYR47_17085.
Step 2: D-Mannose 6-phosphate <=> D-Mannose 1-phosphate. Reaction R01818. No gene is listed for this step.
Step 3: D-Mannose 1-phosphate => GDP-mannose. GTP + D-Mannose 1-phosphate <=> Diphosphate + GDP-mannose (R00885, EC 2.7.7.13). Catalysed by mannose-1-phosphate guanylyltransferase: cpsB (AYR47_19500); mannose-1-phosphate guanylyltransferase / mannose-6-phosphate isomerase: AYR47_12175, AYR47_17085.

Further reactions:
  D-Fructose => D-Fructose 6-phosphate. ATP + D-Fructose <=> ADP + D-Fructose 6-phosphate (R00760, EC 2.7.1.4). Catalysed by fructokinase: AYR47_21035.
  D-Fructose 1,6-bisphosphate => D-Fructose 6-phosphate. D-Fructose 1,6-bisphosphate + H2O <=> D-Fructose 6-phosphate + Orthophosphate (R00762, EC 3.1.3.11). Catalysed by fructose-1,6-bisphosphatase I: AYR47_08905.
  D-Fructose 1,6-bisphosphate <=> D-Glyceraldehyde 3-phosphate. D-Fructose 1,6-bisphosphate <=> Glycerone phosphate + D-Glyceraldehyde 3-phosphate (R01068, EC 4.1.2.13). Catalysed by fructose-bisphosphate aldolase, class II: AYR47_04680.
  D-Glyceraldehyde 3-phosphate <=> Glycerone phosphate (R01015, EC 5.3.1.1). Catalysed by triosephosphate isomerase (TIM): AYR47_02190.
  D-Fructose 1-phosphate <=> Glycerone phosphate + D-Glyceraldehyde (R02568, EC 4.1.2.13). Catalysed by fructose-bisphosphate aldolase, class II: AYR47_04680.
  D-Fructose 1-phosphate => D-Fructose 1,6-bisphosphate. ATP + D-Fructose 1-phosphate <=> ADP + D-Fructose 1,6-bisphosphate (R13203, EC 2.7.1.56). Catalysed by 1-phosphofructokinase: AYR47_11345.
  GDP-mannose => GDP-D-mannuronate. GDP-mannose + H2O + 2 NAD+ <=> GDP-D-mannuronate + 2 NADH + 2 H+ (R00880, EC 1.1.1.132). Catalysed by GDP-mannose 6-dehydrogenase: AYR47_12230.
  GDP-D-mannuronate => (beta-D-Mannuronate)n. GDP-D-mannuronate + (beta-D-Mannuronate)n <=> (beta-D-Mannuronate)n + GDP (R08692, EC 2.4.1.33). Catalysed by mannuronan synthase: AYR47_12225.
  (beta-D-Mannuronate)n <=> (Alginate)n (R08693, EC 5.1.3.37). Catalysed by mannuronan 5-epimerase: AYR47_12205.
  (Alginate)n <=> Oligouronide with 4-deoxy-alpha-L-erythro-hex-4-enopyranuronosyl group (R03706, EC 4.2.2.3). Catalysed by poly(beta-D-mannuronate) lyase: algL (AYR47_12195).
  L-Rhamnofuranose => L-Rhamnono-1,4-lactone. L-Rhamnofuranose + NAD+ <=> L-Rhamnono-1,4-lactone + NADH + H+ (R03942, EC 1.1.1.173). Catalysed by L-rhamnose 1-dehydrogenase: AYR47_21440.
  L-Rhamnonate => 2-Dehydro-3-deoxy-L-rhamnonate. L-Rhamnonate <=> 2-Dehydro-3-deoxy-L-rhamnonate + H2O (R03774, EC 4.2.1.90). Catalysed by L-rhamnonate dehydratase: AYR47_21470.
  alpha-D-Glucose <=> D-Fructose (R00878, EC 5.3.1.5). Catalysed by xylose isomerase: AYR47_18435.
  L-Fuculose 1-phosphate => (S)-Lactaldehyde + Glycerone phosphate. L-Fuculose 1-phosphate <=> Glycerone phosphate + (S)-Lactaldehyde (R02262, EC 4.1.2.17). Catalysed by L-fuculose-phosphate aldolase: AYR47_14285.
  D-Allose 6-phosphate <=> D-Allulose 6-phosphate (R09030, EC 5.3.1.6). Catalysed by ribose 5-phosphate isomerase B: AYR47_18475.
  L-Fucose => L-Fucono-1,5-lactone. L-Fucose + NAD+ <=> L-Fucono-1,5-lactone + NADH + H+ (R08926, EC 1.1.1.122). Catalysed by D-threo-aldose 1-dehydrogenase: AYR47_19650.
  L-Rhamnose => L-Rhamnono-1,4-lactone. L-Rhamnose + NADP+ <=> L-Rhamnono-1,4-lactone + NADPH + H+ (R10788, EC 1.1.1.377, 1.1.1.378). Catalysed by L-rhamnose 1-dehydrogenase: AYR47_21440.
  L-Rhamnose => L-Rhamnono-1,4-lactone. L-Rhamnose + NAD+ <=> L-Rhamnono-1,4-lactone + NADH + H+ (R10995, EC 1.1.1.378). Catalysed by L-rhamnose 1-dehydrogenase: AYR47_21440.
  Mannitol <=> D-Fructose. Mannitol + NAD+ <=> D-Fructose + NADH + H+ (R00868, EC 1.1.1.67). Catalysed by mannitol 2-dehydrogenase: AYR47_21045.
  D-Mannitol 1-phosphate <=> Mannitol. D-Mannitol 1-phosphate + H2O <=> Mannitol + Orthophosphate (R02167, EC 3.1.3.22). Catalysed by mannitol-1-/sugar-/sorbitol-6-phosphatase: AYR47_27390.

Other genes on the map:
  AYR47_12220: hemolysin

Modules complete in this genome:
  GDP-L-Fuc biosynthesis, GDP-Man => GDP-L-Fuc (M01016)
